Hydrogen sulfide biosynthesis in Natribacillus halophilus

Class: Sulfur metabolism. Proteins placed by automatic annotation (unreviewed entries).

Sub-pathway: sulfite from sulfate
Step 1 of 3: sulfate adenylyltransferase (EC 2.7.7.4). Genes: sat (SAMN04488123_11187, A0A1G8QDV2)
  sulfate + ATP + H(+) = adenosine 5'-phosphosulfate + diphosphate [RHEA:18133]
Step 2 of 3: adenylyl-sulfate kinase (EC 2.7.1.25). Genes: cysC (SAMN04488123_11186, A0A1G8QD22)
  adenosine 5'-phosphosulfate + ATP = 3'-phosphoadenylyl sulfate + ADP + H(+) [RHEA:24152]

Sub-pathway: hydrogen sulfide from sulfite (NADPH route)
Step 1 of 1: assimilatory sulfite reductase (NADPH) (EC 1.8.1.2). Genes: cysI (SAMN04488123_11174, A0A1G8QE19)
  hydrogen sulfide + 3 NADP(+) + 3 H2O = sulfite + 3 NADPH + 4 H(+) [RHEA:13801]
